Pathway: Mismatch repair - Balaenoptera acutorostrata scammoni (minke whale)
KEGG pathway bacu03430
Organism: Balaenoptera acutorostrata scammoni (minke whale) (Eukaryotes > Animals > Mammals > Artiodactyla)
Derived from the reference map by orthology, which does not show that the pathway is active here.
Class: Genetic Information Processing > Replication and repair

DNA mismatch repair (MMR) is a highly conserved biological pathway that plays a key role in maintaining genomic stability. MMR corrects DNA mismatches generated during DNA replication, thereby preventing mutations from becoming permanent in dividing cells. MMR also suppresses homologous recombination and was recently shown to play a role in DNA damage signaling. Defects in MMR are associated with genome-wide instability, predisposition to certain types of cancer including HNPCC, resistance to certain chemotherapeutic agents, and abnormalities in meiosis and sterility in mammalian systems. The Escherichia coli MMR pathway has been extensively studied and is well characterized. In E. coli, the mismatch-activated MutS-MutL-ATP complex licenses MutH to incise the nearest unmethylated GATC sequence. UvrD and an exonuclease generate a gap. This gap is filled by pol III and DNA ligase. The GATC sites are then methylated by Dam. Several human MMR proteins have been identified based on their homology to E. coli MMR proteins. These include human homologs of MutS and MutL. Although E. coli MutS and MutL proteins are homodimers, human MutS and MutL homologs are heterodimers. The role of hemimethylated dGATC sites as a signal for strand discrimination is not conserved from E. coli to human. Human MMR is presumed to be nick-directed in vivo, and is thought to discriminate daughter and template strands using a strand-specific nick.

Genes:
* POLD1 (103011350): DNA polymerase delta 1, catalytic subunit [K02327; EC 2.7.7.7]
* POLD2 (103006041): DNA polymerase delta 2, accessory subunit [K02328]
* SSBP1 (103005630): single stranded DNA binding protein 1 [K03111]
* POLD3 (103014064): DNA polymerase delta 3, accessory subunit [K03504]
* POLD4 (102997467): DNA polymerase delta 4, accessory subunit [K03505]
* PCNA (102999134): proliferating cell nuclear antigen [K04802]
* RPA1 (102997503): replication protein A1 [K07466]
* MLH1 (103015439): mutL homolog 1 [K08734]
* MSH2 (102999324): mutS homolog 2 [K08735]
* MSH3 (103019393): mutS homolog 3 [K08736]
* MSH6 (102999040): mutS homolog 6 [K08737]
* MLH3 (103018318): mutL homolog 3 [K08739]
* RPA2 (103019895): replication protein A2 [K10739]
* RPA3 (102999745): replication protein A3 [K10740]
* RPA4 (103017937): replication protein A4 [K10741]
* EXO1 (103019236): exonuclease 1 [K10746; EC 3.1.-.-]
* LIG1 (103006526): DNA ligase 1 [K10747; EC 6.5.1.1, 6.5.1.6, 6.5.1.7]
* RFC1 (103019226): replication factor C subunit 1 [K10754]
* RFC2 (103000117): replication factor C subunit 2 [K10755]
* RFC4 (103013885): replication factor C subunit 4 [K10755]
* RFC3 (103008129): replication factor C subunit 3 [K10756]
* RFC5 (103009273): replication factor C subunit 5 [K10756]
